One subsystem of Gut microbiome atlas model msp_0456, a genome-scale metabolic model of unclassified Gemmiger (metagenomic species pangenome msp_0456): 10 reactions.
The model file names no subsystems; reactions are grouped by the subsystem or pathway that their identifiers have in BiGG, VMH, KEGG or MetaCyc, so a group may be only a fragment of its pathway.

- H2O + Glycerophosphocholine => Glycerol-3-phosphate + Choline in the cytosol. sn-Glycero-3-phosphocholine glycerophosphohydrolase (EC 3.1.4.2, 3.1.4.46), no gene assigned.
- FAD + Glycerol-3-phosphate <=> Glycerone-phosphate + FADH2 in the cytosol. sn-Glycerol-3-phosphate:(acceptor) 2-oxidoreductase (EC 1.1.99.5), no gene assigned.
- NADH + H+ + Glycerone-phosphate => NAD + Glycerol-3-phosphate in the cytosol. sn-Glycerol-3-phosphate:NAD+ 2-oxidoreductase (EC 1.1.1.8, 1.1.1.94, 1.1.1.261), no gene assigned.
- Glycerol-3-phosphate + CDP-diacylglycerol => CMP + Phosphatidylglycerophosphate in the cytosol. CDPdiacylglycerol:sn-glycerol-3-phosphate 3-phosphatidyltransferase (EC 2.7.8.5), no gene assigned.
- H2O + Phosphatidylglycerophosphate => Phosphate + H+ + Phosphatidylglycerol in the cytosol. Phosphatidylglycerophosphate phosphohydrolase (EC 3.1.3.27), no gene assigned.
- CDP-diacylglycerol + Phosphatidylglycerol => CMP + Cardiolipin in the cytosol. rxn06081 (EC 2.7.8.-), no gene assigned.
- 2 Phosphatidylglycerol <=> Glycerol + Cardiolipin in the cytosol. cardiolipin synthase (EC 2.7.8.-), no gene assigned.
- H2O + Glycerophosphoethanolamine => Glycerol-3-phosphate + Aminoethanol in the cytosol. sn-Glycero-3-phosphoethanolamine glycerophosphohydrolase (EC 3.1.4.2, 3.1.4.46), no gene assigned.
- CTP + Phosphocholine <=> PPi + CDPcholine in the cytosol. CTP:choline-phosphate cytidylyltransferase (EC 2.7.7.15), no gene assigned.
- CTP + 1,2-diacyl-sn-glycerol 3-phosphate <=> PPi + CDP-diacylglycerol in the cytosol. CTP:phosphatidate cytidyltransferase (EC 2.7.7.41), no gene assigned.

Subsystem: Glycerophospholipid metabolism